Organism: Spirodela polyrhiza
Source: MapMan bin assignment (PLAZA 5.0)

Genes assigned to this bin (1):
- Spipo1G0001200

MapMan bin: Secondary metabolism > terpenoids > methylerythritol phosphate (MEP) pathway > 4-hydroxy-3-methylbut-2-enyl diphosphate synthase
Identifier: 9.1.2.7
Parent bin: Secondary metabolism > terpenoids > methylerythritol phosphate (MEP) pathway
